L-tyrosine biosynthesis in Sutcliffiella cohnii

Class: Amino-acid biosynthesis. Proteins placed by automatic annotation (unreviewed entries).

Sub-pathway: (4-hydroxyphenyl)pyruvate from prephenate (NAD(+) route)
Step 1 of 1: prephenate dehydrogenase (EC 1.3.1.12). Genes: BC6307_13565 (A0A223KY48)
  prephenate + NAD(+) = 3-(4-hydroxyphenyl)pyruvate + CO2 + NADH [RHEA:13869]
